KBase model GCF_000263195.1: Ubiquinone and other terpenoid-quinone biosynthesis
Organism: Emticicia oligotrophica DSM 17448
15 reactions and 11 genes.
The model file names no subsystems; reactions are grouped by the subsystem or pathway that their identifiers have in BiGG, VMH, KEGG or MetaCyc, so a group may be only a fragment of its pathway.

1. L-Tyrosine:2-oxoglutarate aminotransferase, EC 2.6.1.1, 2.6.1.5, 2.6.1.57
   2-Oxoglutarate + L-Tyrosine ⇌ L-Glutamate + p-hydroxyphenylpyruvate  (cytosol)
   Genes: (EMTOL_RS18345 and EMTOL_RS19590 and EMTOL_RS02135 and EMTOL_RS08340) or EMTOL_RS13495

2. 4-Hydroxyphenylpyruvate:oxygen oxidoreductase (hydroxylating,decarboxylating), EC 1.13.11.27
   O2 + p-hydroxyphenylpyruvate ⇌ CO2 + Homogentisate  (cytosol)
   Genes: EMTOL_RS16550

3. Chorismate hydroxymutase, EC 5.4.4.2, 5.4.99.6
   Chorismate ⇌ Isochorismate  (cytosol)
   Genes: EMTOL_RS10135

4. 2-succinyl-5-enolpyruvyl-6-hydroxy-3-cyclohexene-1-carboxylate synthase, EC 2.2.1.9
   2-Oxoglutarate + H+ + Isochorismate → CO2 + 2-Succinyl-5-enolpyruvyl-6-hydroxy-3-cyclohexene-1-carboxylate  (cytosol)
   Genes: EMTOL_RS19275

5. 2-succinyl-6-hydroxy-2,4-cyclohexadiene-1-carboxylate synthase, EC 4.2.99.20
   2-Succinyl-5-enolpyruvyl-6-hydroxy-3-cyclohexene-1-carboxylate → Pyruvate + SHCHC  (cytosol)

6. (1R,6R)-6-hydroxy-2-succinylcyclohexa-2,4-diene-1-carboxylate hydrolyase (2-succinylbenzoate-forming), EC 4.2.1.113
   SHCHC → H2O + Succinylbenzoate  (cytosol)
   Genes: EMTOL_RS13190

7. O-Succinylbenzoate:CoA ligase (AMP-forming), EC 6.2.1.26
   ATP + CoA + Succinylbenzoate → PPi + AMP + H+ + Succinylbenzoyl-CoA  (cytosol)
   Genes: EMTOL_RS18330

8. O-Succinylbenzoyl-CoA 1,4-dihydroxy-2-naphthoate-lyase, EC 4.1.3.36
   Succinylbenzoyl-CoA → CoA + 1-4-Dihydroxy-2-naphthoate  (cytosol)
   Genes: EMTOL_RS05930

9. 4-(2-carboxyphenyl)-4-oxobutanoyl-CoA dehydratase (cyclizing), EC 4.1.3.36
   H+ + Succinylbenzoyl-CoA → H2O + 1,4-Dihydroxy-2-naphthoyl-CoA  (cytosol)
   Genes: EMTOL_RS05930

10. S-adenosyl-L-methionine:3-(all-trans-octaprenyl)benzene-1,2-diol 2-O-methyltransferase, EC 2.1.1.222
   S-Adenosyl-L-methionine + 2-Octaprenyl-6-hydroxyphenol → S-Adenosyl-homocysteine + H+ + 2-Octaprenyl-6-methoxyphenol  (cytosol)

11. rxn03397_c0, EC 2.1.1.201
   S-Adenosyl-L-methionine + 2-Octaprenyl-6-methoxy-1,4-benzoquinone → S-Adenosyl-homocysteine + H+ + 2-Octaprenyl-3-methyl-6-methoxy-1,4-benzoquinone  (cytosol)

12. 2-Octaprenyl-3-methyl-6-methoxy-1,4-benzoquinone ,NADPH2:oxygen oxidoreductase, EC 1.14.13.-
   NADPH + O2 + H+ + 2-Octaprenyl-3-methyl-6-methoxy-1,4-benzoquinone → H2O + NADP + 2-Octaprenyl-3-methyl-5-hydroxy-6-methoxy-1,4-benzoquinone  (cytosol)

13. 3-demethylubiquinone-9 3-o-methyltransferase, EC 2.1.1.64
   S-Adenosyl-L-methionine + 2-Octaprenyl-3-methyl-5-hydroxy-6-methoxy-1,4-benzoquinone → S-Adenosyl-homocysteine + H+ + Ubiquinone-8  (cytosol)

14. all-trans-octaprenyl-diphosphate:4-hydroxybenzoate 3-octaprenyltransferase, EC 2.5.1.-, 2.5.1.39
   4-Hydroxybenzoate + Farnesylfarnesylgeraniol → PPi + H+ + 3-Octaprenyl-4-hydroxybenzoate  (cytosol)

15. 3-octaprenyl-4-hydroxybenzoate carboxy-lyase, EC 4.1.1.-
   H+ + 3-Octaprenyl-4-hydroxybenzoate → CO2 + 2-Octaprenylphenol  (cytosol)